# O-Antigen nucleotide sugar biosynthesis - Franconibacter pulveris
KEGG pathway fpul00541
Organism: Franconibacter pulveris (Prokaryotes > Bacteria > Enterobacteria > Franconibacter)
Projected from a reference pathway through KEGG orthologs, so not all of it need apply to this organism.
Class: Metabolism > Glycan biosynthesis and metabolism

ADP-LDmanHep biosynthesis, sedoheptulose-7P => ADP-LDmanHep (module M00064, complete in this genome)
(1) Sedoheptulose 7-phosphate <=> D-glycero-beta-D-manno-Heptose 7-phosphate (R05645, EC 5.3.1.28). Catalysed by D-sedoheptulose 7-phosphate isomerase: lpcA (ACBV55_04155).
(2) D-glycero-beta-D-manno-Heptose 7-phosphate => D-glycero-beta-D-manno-Heptose 1,7-bisphosphate. ATP + D-glycero-beta-D-manno-Heptose 7-phosphate <=> ADP + D-glycero-beta-D-manno-Heptose 1,7-bisphosphate (R05646, EC 2.7.1.167). Catalysed by D-beta-D-heptose 7-phosphate kinase / D-beta-D-heptose 1-phosphate adenosyltransferase: hldE (ACBV55_19135).
(3) D-glycero-beta-D-manno-Heptose 1,7-bisphosphate => D-glycero-beta-D-manno-Heptose 1-phosphate. D-glycero-beta-D-manno-Heptose 1,7-bisphosphate + H2O <=> D-glycero-beta-D-manno-Heptose 1-phosphate + Orthophosphate (R05647, EC 3.1.3.82). Catalysed by D-glycero-D-manno-heptose 1,7-bisphosphate phosphatase: gmhB (ACBV55_03960).
(4) D-glycero-beta-D-manno-Heptose 1-phosphate => ADP-D-glycero-beta-D-manno-heptose. ATP + D-glycero-beta-D-manno-Heptose 1-phosphate <=> Diphosphate + ADP-D-glycero-beta-D-manno-heptose (R05644, EC 2.7.7.70). Catalysed by D-beta-D-heptose 7-phosphate kinase / D-beta-D-heptose 1-phosphate adenosyltransferase: hldE.
(5) ADP-D-glycero-beta-D-manno-heptose <=> ADP-L-glycero-beta-D-manno-heptose (R05176, EC 5.1.3.20). Catalysed by ADP-L-glycero-D-manno-heptose 6-epimerase: rfaD (ACBV55_22150).

CMP-KDO biosynthesis, ribulose-5P => CMP-KDO (module M00063, complete in this genome)
(1) D-Ribulose 5-phosphate <=> D-Arabinose 5-phosphate. D-Arabinose 5-phosphate <=> D-Ribulose 5-phosphate (R01530, EC 5.3.1.13). Catalysed by arabinose-5-phosphate isomerase: kdsD (ACBV55_20235).
(2) D-Arabinose 5-phosphate => 3-Deoxy-D-manno-octulosonate 8-phosphate. 3-Deoxy-D-manno-octulosonate 8-phosphate + Orthophosphate <=> Phosphoenolpyruvate + D-Arabinose 5-phosphate + H2O (R03254, EC 2.5.1.55). Catalysed by 2-dehydro-3-deoxyphosphooctonate aldolase (KDO 8-P synthase): kdsA (ACBV55_09570).
(3) 3-Deoxy-D-manno-octulosonate 8-phosphate => 3-Deoxy-D-manno-octulosonate. 3-Deoxy-D-manno-octulosonate 8-phosphate + H2O <=> 3-Deoxy-D-manno-octulosonate + Orthophosphate (R03350, EC 3.1.3.45). Catalysed by 3-deoxy-D-manno-octulosonate 8-phosphate phosphatase (KDO 8-P phosphatase): kdsC (ACBV55_20240).
(4) 3-Deoxy-D-manno-octulosonate => CMP-3-deoxy-D-manno-octulosonate. CTP + 3-Deoxy-D-manno-octulosonate <=> Diphosphate + CMP-3-deoxy-D-manno-octulosonate (R03351, EC 2.7.7.38). Catalysed by 3-deoxy-manno-octulosonate cytidylyltransferase (CMP-KDO synthetase): kdsB (ACBV55_07270).

dTDP-L-Rha biosynthesis, Glc-1P => dTDP-L-Rha (module M00793, complete in this genome)
(1) D-Glucose 1-phosphate => dTDP-glucose. dTTP + D-Glucose 1-phosphate <=> Diphosphate + dTDP-glucose (R02328, EC 2.7.7.24). Catalysed by glucose-1-phosphate thymidylyltransferase: rfbA (ACBV55_15085).
(2) dTDP-glucose => dTDP-4-oxo-6-deoxy-D-glucose. dTDP-glucose <=> dTDP-4-oxo-6-deoxy-D-glucose + H2O (R06513, EC 4.2.1.46). Catalysed by dTDP-glucose 4,6-dehydratase: rfbB (ACBV55_15095).
(3) dTDP-4-oxo-6-deoxy-D-glucose <=> dTDP-4-dehydro-beta-L-rhamnose (R06514, EC 5.1.3.13). Catalysed by dTDP-4-dehydrorhamnose 3,5-epimerase: rfbC (ACBV55_15080).
(4) dTDP-4-dehydro-beta-L-rhamnose => dTDP-L-rhamnose. dTDP-L-rhamnose + NADP+ <=> dTDP-4-dehydro-beta-L-rhamnose + NADPH + H+ (R02777, EC 1.1.1.133). Catalysed by dTDP-4-dehydrorhamnose reductase: rfbD (ACBV55_15090).

dTDP-D-Fuc4NAc biosynthesis, Glc-1P => dTDP-D-Fuc4NAc (module M01025, complete in this genome)
(1) D-Glucose 1-phosphate => dTDP-glucose. Reaction R02328 (rfbA), as in step 1 of module M00793.
(2) dTDP-glucose => dTDP-4-oxo-6-deoxy-D-glucose. Reaction R06513 (rfbB), as in step 2 of module M00793.
(3) dTDP-4-oxo-6-deoxy-D-glucose => dTDP-4-amino-4,6-dideoxy-D-galactose. dTDP-4-amino-4,6-dideoxy-D-galactose + 2-Oxoglutarate <=> dTDP-4-oxo-6-deoxy-D-glucose + L-Glutamate (R04438, EC 2.6.1.59). Catalysed by dTDP-4-amino-4,6-dideoxygalactose transaminase: rffA (ACBV55_00770).
(4) dTDP-4-amino-4,6-dideoxy-D-galactose => dTDP-4-acetamido-4,6-dideoxy-alpha-D-galactose. Acetyl-CoA + dTDP-4-amino-4,6-dideoxy-D-galactose <=> CoA + dTDP-4-acetamido-4,6-dideoxy-alpha-D-galactose (R10142, EC 2.3.1.210). Catalysed by dTDP-4-amino-4,6-dideoxy-D-galactose acyltransferase: rffC (ACBV55_00765).

GDP-L-Fuc biosynthesis, GDP-Man => GDP-L-Fuc (module M01016, complete in this genome)
(1) GDP-mannose => GDP-4-dehydro-6-deoxy-D-mannose. GDP-mannose <=> GDP-4-dehydro-6-deoxy-D-mannose + H2O (R00888, EC 4.2.1.47). Catalysed by GDPmannose 4,6-dehydratase: gmd (ACBV55_15055), gmd (ACBV55_15155).
(2) GDP-4-dehydro-6-deoxy-D-mannose => GDP-L-fucose. GDP-L-fucose + NADP+ <=> GDP-4-dehydro-6-deoxy-D-mannose + NADPH + H+ (R05692, EC 1.1.1.271). Catalysed by GDP-L-fucose synthase: ACBV55_15050, ACBV55_15150.

UDP-ManNAcA biosynthesis, UDP-GlcNAc => UDP-ManNAcA (module M01014, complete in this genome)
(1) UDP-N-acetyl-alpha-D-glucosamine <=> UDP-N-acetyl-D-mannosamine (R00420, EC 5.1.3.14). Catalysed by UDP-N-acetylglucosamine 2-epimerase (non-hydrolysing): wecB (ACBV55_00755).
(2) UDP-N-acetyl-D-mannosamine => UDP-N-acetyl-D-mannosaminouronate. UDP-N-acetyl-D-mannosamine + 2 NAD+ + H2O <=> UDP-N-acetyl-D-mannosaminouronate + 2 NADH + 2 H+ (R03317, EC 1.1.1.336). Catalysed by UDP-N-acetyl-D-mannosaminuronic acid dehydrogenase: wecC (ACBV55_00760).

GDP-DDmanHep biosynthesis, sedoheptulose-7P => GDP-DDmanHep (module M01028, partly present)
(1) Sedoheptulose 7-phosphate <=> D-glycero-alpha-D-manno-Heptose 7-phosphate (R09769, EC 5.3.1.28). Catalysed by D-sedoheptulose 7-phosphate isomerase: lpcA.
(2) D-glycero-alpha-D-manno-Heptose 7-phosphate => D-glycero-alpha-D-manno-Heptose 1,7-bisphosphate. Reaction R09770. No gene is listed for this step.
(3) D-glycero-alpha-D-manno-Heptose 1,7-bisphosphate => D-glycero-alpha-D-manno-Heptose 1-phosphate. D-glycero-alpha-D-manno-Heptose 1,7-bisphosphate + H2O <=> D-glycero-alpha-D-manno-Heptose 1-phosphate + Orthophosphate (R09771, EC 3.1.3.83). Catalysed by D-glycero-D-manno-heptose 1,7-bisphosphate phosphatase: gmhB.
(4) D-glycero-alpha-D-manno-Heptose 1-phosphate => GDP-D-glycero-alpha-D-manno-heptose. Reaction R09772. No gene is listed for this step.

Further reactions
  UDP-glucose => UDP-glucuronate. UDP-glucose + H2O + 2 NAD+ <=> UDP-glucuronate + 2 NADH + 2 H+ (R00286, EC 1.1.1.22). Catalysed by UDPglucose 6-dehydrogenase: ACBV55_09785.
  N-Acetyl-D-mannosamine => N-Acetyl-D-mannosamine 6-phosphate. ATP + N-Acetyl-D-mannosamine <=> ADP + N-Acetyl-D-mannosamine 6-phosphate (R02705, EC 2.7.1.60). Catalysed by N-acylmannosamine kinase: ACBV55_20325.
  D-Mannose 1-phosphate <=> GDP-mannose. GTP + D-Mannose 1-phosphate <=> Diphosphate + GDP-mannose (R00885, EC 2.7.7.13). Catalysed by mannose-1-phosphate guanylyltransferase: ACBV55_15040, cpsB (ACBV55_15135).
  N-Acetylneuraminate => N-Acetyl-D-mannosamine. N-Acetylneuraminate <=> N-Acetyl-D-mannosamine + Pyruvate (R01811, EC 4.1.3.3). Catalysed by N-acetylneuraminate lyase: nanA (ACBV55_20340).
  D-Glucose 1-phosphate <=> UDP-glucose. UTP + D-Glucose 1-phosphate <=> Diphosphate + UDP-glucose (R00289, EC 2.7.7.9). Catalysed by UTP--glucose-1-phosphate uridylyltransferase: galU (ACBV55_09780), galF (ACBV55_15100).
  N-Acetyl-alpha-D-glucosamine 1-phosphate => UDP-N-acetyl-alpha-D-glucosamine. UTP + N-Acetyl-alpha-D-glucosamine 1-phosphate <=> Diphosphate + UDP-N-acetyl-alpha-D-glucosamine (R00416, EC 2.7.7.23). Catalysed by bifunctional UDP-N-acetylglucosamine pyrophosphorylase / glucosamine-1-phosphate N-acetyltransferase: glmU (ACBV55_22645).

Modules complete in this genome
  CMP-KDO biosynthesis, ribulose-5P => CMP-KDO (M00063)
  ADP-LDmanHep biosynthesis, sedoheptulose-7P => ADP-LDmanHep (M00064)
  dTDP-L-Rha biosynthesis, Glc-1P => dTDP-L-Rha (M00793)
  GDP-L-Fuc biosynthesis, GDP-Man => GDP-L-Fuc (M01016)
  UDP-ManNAcA biosynthesis, UDP-GlcNAc => UDP-ManNAcA (M01014)
  dTDP-D-Fuc4NAc biosynthesis, Glc-1P => dTDP-D-Fuc4NAc (M01025)
